Vitamin B6 metabolism in Klebsiella oxytoca CAV1374
Subsystem of AGORA2 Klebsiella oxytoca CAV1374, a genome-scale metabolic model of Klebsiella oxytoca CAV1374, version 2.01. It holds 13 reactions and 14 genes.
Reactions are grouped by the subsystem they have in other AGORA2 strains.

1. Erythrose 4-phosphate dehydrogenase (E4PD), EC 1.2.1.72
   D-Erythrose 4-phosphate + H2O + NAD+ <-> 4-Phospho-D-erythronate + 2 H+ + NADH  (cytoplasm)
   Genes: Klebsiella_oxytoca_CAV1374__.RAST.CDS.3414 or Klebsiella_oxytoca_CAV1374__.RAST.CDS.3413 or Klebsiella_oxytoca_CAV1374__.RAST.CDS.3462 or Klebsiella_oxytoca_CAV1374__.RAST.CDS.3994 or Klebsiella_oxytoca_CAV1374__.RAST.CDS.1288
   MetaNetX MNXR1822

2. Erythronate 4-phosphate (4per) dehydrogenase (PERD), EC 1.1.1.290
   4-Phospho-D-erythronate + NAD+ <-> H+ + NADH + 2-Oxo-3-hydroxy-4-phosphobutanoate  (cytoplasm)
   Genes: Klebsiella_oxytoca_CAV1374__.RAST.CDS.2105
   MetaNetX MNXR4160

3. O-Phospho-4-hydroxy-L-threonine:2-oxoglutarate aminotransferase (OHPBAT), EC 2.6.1.52
   L-glutamate + 2-Oxo-3-hydroxy-4-phosphobutanoate <-> 2-Oxoglutarate + O-Phospho-4-hydroxy-L-threonine  (cytoplasm)
   Genes: Klebsiella_oxytoca_CAV1374__.RAST.CDS.4483
   MetaNetX MNXR32039

4. 4-Hydroxy-L-threonine synthase (4HTHRS), EC 4.2.3.1
   H2O + O-Phospho-4-hydroxy-L-threonine -> 4-Hydroxy-L-threonine + phosphate  (cytoplasm)
   Genes: Klebsiella_oxytoca_CAV1374__.RAST.CDS.5645
   MetaNetX MNXR239

5. NAD-dependent threonine 4-phosphate dehydrogenase (PHTHRDH), EC 1.1.1.262
   NAD+ + O-Phospho-4-hydroxy-L-threonine <-> 2-Amino-3-oxo-4-phosphonooxybutyrate + H+ + NADH  (cytoplasm)
   Genes: Klebsiella_oxytoca_CAV1374__.RAST.CDS.5582 or Klebsiella_oxytoca_CAV1374__.RAST.CDS.5496
   MetaNetX MNXR85368

6. pyridoxine 5-phosphate synthase (PDX5PSYN), EC 2.6.99.2
   3-Amino-2-oxopropyl phosphate + 1-deoxy-D-xylulose 5-phosphate -> 2 H2O + H+ + Pyridoxine 5-phosphate + phosphate  (cytoplasm)
   Genes: Klebsiella_oxytoca_CAV1374__.RAST.CDS.1893
   MetaNetX MNXR8716

7. Pyridoxine 5-Phosphate Oxidase (PDX5PO), EC 1.4.3.5
   O2 + Pyridoxine 5-phosphate -> Hydrogen peroxide + Pyridoxal 5-phosphate  (cytoplasm)
   Genes: Klebsiella_oxytoca_CAV1374__.RAST.CDS.3018
   MetaNetX MNXR4138

8. pyridoxine 5-phosphate oxidase (anaerboic (PDX5PO2), EC 1.4.3.5
   NAD+ + Pyridoxine 5-phosphate -> H+ + NADH + Pyridoxal 5-phosphate  (cytoplasm)

9. Pyridoxine biosynthesis glutamine amidotransferase (PLPS), EC 2.4.2.-
   Glyceraldehyde 3-phosphate + L-glutamine + D-ribulose 5-phosphate(2-) -> L-glutamate + 3 H2O + H+ + phosphate + Pyridoxal 5-phosphate  (cytoplasm)
   MetaNetX MNXR79873

10. Pyridoxamine Kinase (PYDAMK), EC 2.7.1.35
   ATP + Pyridoxamine -> ADP + H+ + Pyridoxamine 5-phosphate  (cytoplasm)
   Genes: Klebsiella_oxytoca_CAV1374__.RAST.CDS.3020 or Klebsiella_oxytoca_CAV1374__.RAST.CDS.2049
   Rhea 25107; KEGG R02493; MetaNetX MNXR103357

11. Pyridoxamine 5-Phosphate Oxidase (PYAM5POr), EC 1.4.3.5
   H2O + O2 + Pyridoxamine 5-phosphate -> Hydrogen peroxide + Ammonium + Pyridoxal 5-phosphate  (cytoplasm)
   Genes: Klebsiella_oxytoca_CAV1374__.RAST.CDS.3018
   MetaNetX MNXR84084

12. Pyridoxal Kinase (PYDXK), EC 2.7.1.35
   ATP + Pyridoxal -> ADP + H+ + Pyridoxal 5-phosphate  (cytoplasm)
   Genes: Klebsiella_oxytoca_CAV1374__.RAST.CDS.3020 or Klebsiella_oxytoca_CAV1374__.RAST.CDS.2049
   Rhea 10227; KEGG R00174; MetaNetX MNXR103361

13. Pyridoxine Kinase (PYDXNK), EC 2.7.1.35
   ATP + Pyridoxine -> ADP + H+ + Pyridoxine 5-phosphate  (cytoplasm)
   Genes: Klebsiella_oxytoca_CAV1374__.RAST.CDS.3020 or Klebsiella_oxytoca_CAV1374__.RAST.CDS.2049
   Rhea 25111; KEGG R01909; MetaNetX MNXR103362